Cell wall organisation > cell wall proteins > hydroxyproline-rich glycoprotein activities > arabinogalactan-protein activities > arabinogalactan protein glycosylation > hydroxyproline-O-galactosyltransferase (HPGT)
Lupinus albus, MapMan bin assignment (PLAZA 5.0)

Identifier: 21.4.1.1.5.2
Parent bin: Cell wall organisation > cell wall proteins > hydroxyproline-rich glycoprotein activities > arabinogalactan-protein activities > arabinogalactan protein glycosylation

Genes assigned to this bin (3):
- Lalb_Chr09g0320721
- Lalb_Chr11g0066511
- Lalb_Chr14g0361851
